Pathway: beta-Alanine metabolism - Austwickia sp. Fred_18-Q3-R57-64_BATAC.85v2
KEGG pathway aus00410
Organism: Austwickia sp. Fred_18-Q3-R57-64_BATAC.85v2 (Prokaryotes > Bacteria > Actinomycetota > Austwickia)
Genes are placed on KEGG's reference pathway by orthology. The organism may not use every step.
Class: Metabolism > Metabolism of other amino acids

[Reactions]
  Propenoyl-CoA <=> 3-Hydroxypropionyl-CoA. 3-Hydroxypropionyl-CoA <=> Propenoyl-CoA + H2O (R03045, EC 4.2.1.17). Catalysed by enoyl-CoA hydratase: IPK37_01475, IPK37_14180.
  3-Oxopropanoate => Acetyl-CoA. 3-Oxopropanoate + CoA + NAD+ <=> Acetyl-CoA + CO2 + NADH + H+ (R00705, EC 1.2.1.18, 1.2.1.27). Catalysed by malonate-semialdehyde dehydrogenase (acetylating) / methylmalonate-semialdehyde dehydrogenase: IPK37_05280.
  3-Oxopropanoate => Acetyl-CoA. 3-Oxopropanoate + CoA + NADP+ <=> Acetyl-CoA + CO2 + NADPH + H+ (R00706, EC 1.2.1.18). Catalysed by malonate-semialdehyde dehydrogenase (acetylating) / methylmalonate-semialdehyde dehydrogenase: IPK37_05280.
  beta-Alanine => Pantothenate. ATP + (R)-Pantoate + beta-Alanine <=> AMP + Diphosphate + Pantothenate (R02473, EC 6.3.2.1). Catalysed by pantoate--beta-alanine ligase: IPK37_17775.
  L-Aspartate => beta-Alanine. L-Aspartate <=> beta-Alanine + CO2 (R00489, EC 4.1.1.11). Catalysed by aspartate 1-decarboxylase: IPK37_17785.
  3-Ureidopropionate <=> beta-Alanine. 3-Ureidopropionate + H2O <=> beta-Alanine + CO2 + Ammonia (R00905, EC 3.5.1.6). Catalysed by beta-ureidopropionase / N-carbamoyl-L-amino-acid hydrolase: IPK37_14030.
